Organism: Herbaspirillum aquaticum. Proteins placed by automatic annotation (unreviewed entries).

Sub-pathway: acetoacetate from (S)-3-hydroxy-3-methylglutaryl-CoA
Step 1 of 1: hydroxymethylglutaryl-CoA lyase (EC 4.1.3.4). Genes: CEJ45_12565 (A0A225SUQ1)
  (3S)-3-hydroxy-3-methylglutaryl-CoA = acetoacetate + acetyl-CoA [RHEA:24404]

Pathway: (S)-3-hydroxy-3-methylglutaryl-CoA degradation (metabolic intermediate metabolism) in Herbaspirillum aquaticum.
